Transport, Outer Membrane in Plautia stali symbiont
Subsystem of EMBL GEMs Plautia stali symbiont, a genome-scale metabolic model of Plautia stali symbiont. It holds 9 reactions and 6 genes.
The model file names no subsystems; reactions are grouped by the subsystem or pathway that their identifiers have in BiGG, VMH, KEGG or MetaCyc, so a group may be only a fragment of its pathway.

- 3,4-Dihydroxybenzoate [extracellular space] <=> 3,4-Dihydroxybenzoate [periplasm]. 3,4DHBZt2, no gene assigned.
- 4-Hydroxybenzoate [extracellular space] <=> 4-Hydroxybenzoate [periplasm]. 4-Hydroxybenzoate transport (extracellular), encoded by WP_010615704.1 or WP_082231732.1.
- Arsenate [extracellular space] <=> Arsenate [periplasm]. Arsenate transporter (extracellular to periplasm), encoded by WP_010615704.1 or WP_082231732.1.
- Butanol [extracellular space] <=> Butanol [periplasm]. Butanol transport via diffusion (extracellular to periplasm), encoded by WP_010615704.1 or WP_082231732.1.
- Guanine [extracellular space] <=> Guanine [periplasm]. Guanine transport via diffusion (extracellular to periplasm), encoded by WP_010615704.1 or WP_082231732.1.
- 4-Hydroxyphenylacetate [extracellular space] <=> 4-Hydroxyphenylacetate [periplasm]. 4-hydroxyphenylacetate transport via diffusion (extracellular to periplasm), encoded by WP_010616579.1 or WP_010618775.1 or WP_010618941.1 or WP_022548827.1.
- Oxalate [extracellular space] <=> Oxalate [periplasm]. Oxalate:Formate antiporter (extracellular to periplasm), encoded by WP_010615704.1 or WP_082231732.1.
- H+ [periplasm] + Salmochelin-S4-Fe-III [extracellular space] => H+ [cytosol] + Salmochelin-S4-Fe-III [periplasm]. Salmochelin S4 Fe III transport via ton system extracellular, no gene assigned.
- Toluene [extracellular space] <=> Toluene [periplasm]. Toluene  outer membrane porin transport, encoded by WP_010615704.1 or WP_082231732.1.

Genes: WP_010615704.1, WP_082231732.1, WP_010616579.1, WP_010618775.1, WP_010618941.1, WP_022548827.1